Organism: Massilia litorea. Proteins placed by automatic annotation (unreviewed entries).

Sub-pathway: L-serine from 3-phospho-D-glycerate
Step 2 of 3: phosphoserine transaminase (EC 2.6.1.52). Genes: serC (LPB04_22515, A0A7L9U6D4)
  O-phospho-L-serine + 2-oxoglutarate = 3-phosphooxypyruvate + L-glutamate [RHEA:14329]
  4-(phosphooxy)-L-threonine + 2-oxoglutarate = (R)-3-hydroxy-2-oxo-4-phosphooxybutanoate + L-glutamate [RHEA:16573]

Pathway: L-serine biosynthesis (amino-acid biosynthesis) in Massilia litorea.
